Organism: Vibrio vulnificus CMCP6. Proteins placed by automatic annotation (unreviewed entries).

Other members. Genes: VV1_1119 (A0A3Q0L391)

Pathway: protoheme biosynthesis (porphyrin-containing compound metabolism) in Vibrio vulnificus CMCP6.
